Organism: Ursus americanus. Proteins placed by automatic annotation (unreviewed entries).

Member: succinate-semialdehyde dehydrogenase (NAD(+)) (EC 1.2.1.24); succinate-semialdehyde dehydrogenase [NAD(P)(+)] (EC 1.2.1.16). Genes: ALDH5A1 (A0A452R5S9)
  succinate semialdehyde + NAD(+) + H2O = succinate + NADH + 2 H(+) [RHEA:13217]

Pathway: 4-aminobutanoate degradation (amino-acid degradation) in Ursus americanus.
